Lipoprotein biosynthesis (signal peptide cleavage) in Antrihabitans stalactiti

Class: Protein modification. Proteins placed by automatic annotation (unreviewed entries).

Other members. Genes: lspA (FGL95_07665, A0A848KFD4)
